toluene degradation to 2-hydroxypentadienoate (via toluene-cis-diol) in Roseitalea porphyridii
Subsystem of Roseitalea-porphyridii (paromita98/RECONSTRUCTION-OF-GENOME-SCALE-METABOLIC-MODEL), a genome-scale metabolic model of Roseitalea porphyridii. It holds 6 reactions.

- O2 + Catechol -> H+ + 2-Hydroxymuconic semialdehyde in the cytosol. Catechol:oxygen 2,3-oxidoreductase(decyclizing) (EC 1.13.11.2), no gene assigned. KEGG R00816; MetaNetX MNXR96456.
- O2 + 3-Methylcatechol -> H+ + 2-Hydroxy-6-oxo-hept-2,4-dienoate in the cytosol. 3-Methylcatechol:oxygen 2,3-oxidoreductase(decyclizing) (EC 1.13.11.2), no gene assigned. MetaNetX MNXR116787.
- O2 + 4-Methylcatechol -> H+ + 2-Hydroxy-5-methyl-cis,cis-muconic semialdehyde in the cytosol. 4-Methylcatechol:oxygen 2,3-oxidoreductase(decyclizing) (EC 1.13.11.2), no gene assigned. KEGG R05295; MetaNetX MNXR95032.
- O2 + 3-Vinylcatechol -> H+ + 2-Hydroxy-6-oxoocta-2,4,7-trienoate in the cytosol. rxn03704 (EC 1.13.11.2), no gene assigned. KEGG R05404; MetaNetX MNXR109552.
- O2 + 4-Chlorocatechol -> H+ + 5-Chloro-2-hydroxymuconic semialdehyde in the cytosol. rxn03706 (EC 1.13.11.2), no gene assigned. KEGG R05406; MetaNetX MNXR109554.
- H2O + O2 + 3-Sulfocatechol -> 2 H+ + Sulfite + 2-Hydroxymuconate in the cytosol. 2,3-dihydroxybenzenesulfonate 2,3-dioxygenase (EC 1.13.11.2), no gene assigned. MetaNetX MNXR111380.